A KEGG organism pathway
Organism: Gilliamella apicola (Prokaryotes > Bacteria > other Gammaproteobacteria > Gilliamella)
Projected from a reference pathway through KEGG orthologs, so not all of it need apply to this organism.

Interactions and regulation (reference wiring, genes placed by orthology):
- The complex of GAPWK_2579 [fliN] + GAPWK_2580 [fliM] + GAPWK_2586 [fliG] acts indirectly on the complex of GAPWK_2596 [motA] + GAPWK_2597 [motB].
- D-Ribose activates GAPWK_1904 [rbsB].

Genes:
- GAPWK_1904: Ribose ABC transport system, periplasmic ribose-binding protein RbsB [K10439]
- GAPWK_2586: Flagellar motor switch protein FliG [K02410]
- GAPWK_2580: Flagellar motor switch protein FliM [K02416]
- GAPWK_2579: Flagellar motor switch protein FliN [K02417]
- GAPWK_2596: Flagellar motor rotation protein MotA [K02556]
- GAPWK_2597: Flagellar motor rotation protein MotB [K02557]

This pathway is Bacterial chemotaxis - Gilliamella apicola.
KEGG pathway gap02030
Class: Cellular Processes > Cell motility

Chemotaxis is the process by which cells sense chemical gradients in their environment and then move towards more favorable conditions. In chemotaxis, events at the receptors control autophosphorylation of the CheA histidine kinase, and the phosphohistidine is the substrate for the response regulator CheY, which catalyzes the transfer of the phosphoryl group to a conserved aspartate. The resulting CheY-P can interact with the switch mechanism in the motor. This interaction causes a change in behavior, such as in direction or speed of rotation of flagella.
